Protoheme biosynthesis in Flavobacterium rhamnosiphilum

Class: Porphyrin-containing compound metabolism. Proteins placed by automatic annotation (unreviewed entries).

Sub-pathway: protoheme from protoporphyrin-IX
Step 1 of 1: protoporphyrin ferrochelatase (EC 4.98.1.1); coproporphyrin ferrochelatase (EC 4.99.1.9). Genes: hemH (E0I26_00470, A0A4R5FBT7)
  heme b + 2 H(+) = protoporphyrin IX + Fe(2+) [RHEA:22584]
  Fe-coproporphyrin III + 2 H(+) = coproporphyrin III + Fe(2+) [RHEA:49572]
